Organism: Sorghum bicolor
Source: MapMan bin assignment (PLAZA 5.0)

Genes assigned to this bin (2):
- LOC8062439 (oligouridylate-binding protein 1B)
- LOC110435536 (oligouridylate-binding protein 1B-like)

MapMan bin: RNA processing > mRNA sequestration > mRNA-binding regulatory factor (UBP1)
Identifier: 16.8.3
Parent bin: RNA processing > mRNA sequestration
